Cell cycle organisation > mitosis and meiosis > meiotic recombination > DNA strand exchange > RPA presynaptic filament assembly factor complex > component RPA1
Trochodendron aralioides, MapMan bin assignment (PLAZA 5.0)

Identifier: 13.3.5.4.4.1
Parent bin: Cell cycle organisation > mitosis and meiosis > meiotic recombination > DNA strand exchange > RPA presynaptic filament assembly factor complex

Genes assigned to this bin (5):
TAR371G0671 TAR375G1100 TAR624G0651 TAR629G0759 TAR629G1891
